One subsystem of AGORA2 Salmonella enterica subsp enterica serovar Typhimurium str TN061786, a genome-scale metabolic model of Salmonella enterica subsp enterica serovar Typhimurium str TN061786, version 2.01: 13 reactions and 22 genes.

reaction | equation | compartment | EC | gene rule | PMID
ATP:Pantothenate 4-Phosphotransferase | ATP + pantetheine <=> ADP + proton + Pantetheine 4-phosphate | cytosol | 2.7.1.33 | AX02_RS01350 | -
Phosphopantetheine Adenylyltransferase (Ec 2.7.7.3) | ATP + proton + Pantetheine 4-phosphate => Dephospho-CoA + Diphosphate | cytosol | - | (AX02_RS23930 or WP_001171890.1) or (WP_000648784.1 or AX02_RS15165) | -
Dephospho Coenzyme A Kinase | ATP + Dephospho-CoA => ADP + Coenzyme A + proton | cytosol | 2.7.1.24 | WP_001270913.1 or AX02_RS04510 | -
2 dehydropantoate formaldehyde lyase 3 methyl 2 oxobutanoate forming | 2-Dehydropantoate <=> 3-methyl-2-oxobutanoate + formaldehyde | cytosol | - | AX02_RS01550 | -
3-methyl-2-oxobutanoate hydroxymethyltransferase | 3-methyl-2-oxobutanoate + Water + 5,10-Methylenetetrahydrofolate => 2-Dehydropantoate + 5,6,7,8-Tetrahydrofolate | cytosol | 2.1.2.11 | (AX02_RS04730 or WP_000805487.1) or AX02_RS01550 | -
2 dehydropantoate 2 reductase | 2-Dehydropantoate + proton + Nicotinamide adenine dinucleotide phosphate - reduced <=> Nicotinamide adenine dinucleotide phosphate + (R)-Pantoate | cytosol | 1.1.1.169 | (AX02_RS00165 or WP_000024948.1) or (WP_000684022.1 or AX02_RS06080 or AX02_RS17730 or WP_000705816.1) or (WP_000684022.1 or AX02_RS17730 or WP_000705816.1 or AX02_RS06080) | -
pantothenate synthase | beta-alanine + ATP + (R)-Pantoate => AMP + proton + (R)-Pantothenate + Diphosphate | cytosol | 6.3.2.1 | AX02_RS04725 or WP_000905344.1 | -
Pantothenate Kinase | ATP + (R)-Pantothenate => D-4-Phosphopantothenate + ADP + proton | cytosol | 2.7.1.33 | AX02_RS01350 or AX02_RS01350 | -
Phosphopantothenate-Cysteine Ligase | D-4-Phosphopantothenate + ATP + L-cysteine => N-((R)-4-Phosphopantothenoyl)-L-cysteine + AMP + proton + Diphosphate | cytosol | 6.3.2.-, 6.3.2.5 | AX02_RS23955 | -
Phosphopantothenoylcysteine Decarboxylase | N-((R)-4-Phosphopantothenoyl)-L-cysteine + proton => Carbon dioxide + Pantetheine 4-phosphate | cytosol | 4.1.1.36 | (AX02_RS23955 or WP_001541625.1) and AX02_RS23955 | -
(R)-4-Phosphopantothenate:L-Cysteine Ligase Ec:6.3.2.5 | D-4-Phosphopantothenate + CTP + L-cysteine => N-((R)-4-Phosphopantothenoyl)-L-cysteine + CMP + proton + Diphosphate | cytosol | 6.3.2.5 | AX02_RS23955 | -
acyl-carrier protein synthase | apoprotein + Coenzyme A => acyl carrier protein + proton + adenosine 3,5-bismonophosphate(4-) | cytosol | 2.7.8.7 | AX02_RS17750 | -
[acyl-carrier-protein] phosphodiesterase | acyl carrier protein + Water => apoprotein + proton + Pantetheine 4-phosphate | cytosol | 3.1.4.14 | AX02_RS05915 | -

Subsystem: CoA synthesis